Glycerophospholipid metabolism in Devosia chinhatensis

Class: Membrane lipid metabolism. Proteins placed by automatic annotation (unreviewed entries).

Member: glycerol-3-phosphate dehydrogenase [NAD(P)(+)] (EC 1.1.1.94); glycerol-3-phosphate dehydrogenase (NAD(+)) (EC 1.1.1.8). Genes: gpsA (VE26_13880, A0A0F5FG31)
  sn-glycerol 3-phosphate + NAD(+) = dihydroxyacetone phosphate + NADH + H(+) [RHEA:11092]
  sn-glycerol 3-phosphate + NADP(+) = dihydroxyacetone phosphate + NADPH + H(+) [RHEA:11096]
